DUMP biosynthesis in Paenibacillus prosopidis

Class: Pyrimidine metabolism. Proteins placed by automatic annotation (unreviewed entries).

Sub-pathway: dUMP from dCTP (dUTP route)
Step 2 of 2: dUTP diphosphatase (EC 3.6.1.23). Genes: dut (DFP97_103190, A0A368W647)
  dUTP + H2O = dUMP + diphosphate + H(+) [RHEA:10248]
